Organism: Acinetobacter junii SH205
Category: Metabolite Pathway / Metabolic
Propagated by homology from SMP0000983

## Summary
The glyoxylate cycle starts with the interaction of Acetyl-Coa with a water molecule and Oxalacetic acid interact through a Citrate synthase resulting in a release of a coenzyme a and citric acid. The citric acid gets dehydrated through a citrate hydro-lyase resulting in the release of a water molecule and cis-Aconitic acid. The cis-Aconitic acid is then hydrated in an reversible reaction through an aconitate hydratase resulting in an Isocitric acid. The isocitric acid then interacts in a reversible reaction through isocitrate lyase resulting in the release of a succinic acid and a glyoxylic acid. The glyoxylic acid then reacts in a reversible reaction with an acetyl-coa, and a water molecule in a reversible reaction, resulting in a release of a coenzyme A, a hydrogen ion and an L-malic acid. The L-malic acid interacts in a reversible reaction through a NAD driven malate dehydrogenase resulting in the release of NADH, a hydrogen ion and an Oxalacetic acid.

## Proteins
Isocitrate lyase; Citrate synthase; 3-isopropylmalate dehydratase large subunit; Malate dehydrogenase; Glycerol-3-phosphate acyltransferase

## Genes in the diagram
HMPREF0026_01427, prpC, leuC, acnD, mdh, plsB

## Compounds and other labels in the diagram
Acetyl-CoA; cis-Aconitic acid; Citric acid; Coenzyme A; Glyoxylic acid; Hydrogen Ion; Hydroxypropanedioic acid; Isocitric acid; L-Malic acid; Magnesium; Malate ; NAD; NADH; Oxalacetic acid; Succinic acid; trans-Aconitic acid; Water

## Reactions among these elements
1. Isocitric acid <=> Succinic acid + Glyoxylic acid; enzyme: isocitrate lyase
2. L-Malic acid + NAD => Oxalacetic acid + NADH + Hydrogen Ion; enzyme: malate dehydrogenase, Malate dehydrogenase
3. Oxalacetic acid + Water + Acetyl-CoA => Citric acid + Coenzyme A + Hydrogen Ion; enzyme: citrate synthase
4. Oxalacetic acid => Citric acid
5. cis-Aconitic acid => trans-Aconitic acid

Pathway: Secondary Metabolites: Glyoxylate Cycle (SMP0449705)